Organism: Brassica oleracea
Source: MapMan bin assignment (PLAZA 5.0)

Genes assigned to this bin (28):
BolC1t01791H, BolC1t04556H, BolC1t05345H, BolC1t05410H, BolC2t08536H, BolC2t09012H, BolC2t11006H, BolC2t11007H, BolC3t15854H, BolC3t17236H, BolC3t17328H, BolC3t20297H, BolC4t25415H, BolC4t26867H, BolC5t33282H, BolC5t34378H, BolC5t34444H, BolC6t37379H, BolC6t37924H, BolC6t39251H, BolC7t41264H, BolC7t45792H, BolC8t50538H, BolC8t51552H, BolC9t53006H,
BolC9t54598H, BolC9t54709H, BolC9t56381H

MapMan bin: Cell cycle organisation > cytokinesis > endoplasmic reticulum (ER) reorganisation > ER-associated protein (Reticulon)
Identifier: 13.4.5.1
Parent bin: Cell cycle organisation > cytokinesis > endoplasmic reticulum (ER) reorganisation
